Organism: Nocardia farcinica IFM 10152. Proteins placed by automatic annotation (unreviewed entries).

Member: tRNA-guanosine(34) preQ1 transglycosylase (EC 2.4.2.29). Genes: tgt (NFA_2650, Q5Z384)
  7-aminomethyl-7-carbaguanine + guanosine(34) in tRNA = 7-aminomethyl-7-carbaguanosine(34) in tRNA + guanine [RHEA:24104]

Pathway: tRNA-queuosine biosynthesis (trna modification) in Nocardia farcinica IFM 10152.
